Transport, Outer Membrane Porin in bacterium endosymbiont of Mortierella elongata FMR23 6
Subsystem of EMBL GEMs bacterium endosymbiont of Mortierella elongata FMR23 6, a genome-scale metabolic model of bacterium endosymbiont of Mortierella elongata FMR23 6. It holds 49 reactions and 2 genes.
The model file names no subsystems; reactions are grouped by the subsystem or pathway that their identifiers have in BiGG, VMH, KEGG or MetaCyc, so a group may be only a fragment of its pathway.

- 4-Aminobutanoate [extracellular space] <-> 4-Aminobutanoate [periplasm]. 4-aminobutyrate transport via diffusion (extracellular to periplasm), no gene assigned.
- Acetate [extracellular space] <-> Acetate [periplasm]. Acetate transport via diffusion (extracellular to periplasm), encoded by WP_045365545.1.
- N-Acetyl-D-glucosamine(anhydrous)N-Acetylmuramic acid [extracellular space] <-> N-Acetyl-D-glucosamine(anhydrous)N-Acetylmuramic acid [periplasm]. GlcNAc-anhMurNAc transport via diffusion (extracellular to periplasm), no gene assigned.
- L-Arginine [extracellular space] <-> L-Arginine [periplasm]. L-arginine transport via diffusion (extracellular to periplasm), no gene assigned.
- L-Asparagine [extracellular space] <-> L-Asparagine [periplasm]. L-asparagine transport via diffusion (extracellular to periplasm), no gene assigned.
- Butyrate (n-C4:0) [extracellular space] <-> Butyrate (n-C4:0) [periplasm]. Butyrate transport via diffusion (extracellular to periplasm), encoded by WP_045365545.1.
- Calcium [extracellular space] <-> Calcium [periplasm]. Calcium (Ca+2) transport via diffusion (extracellular to periplasm) (EC 3.6.3.8), encoded by WP_045365545.1.
- Cys-Gly [extracellular space] <-> Cys-Gly [periplasm]. L-Cysteinylglycine transport via diffusion (extracellular to periplasm), no gene assigned.
- Chloride [extracellular space] <-> Chloride [periplasm]. Chloride (Cl-1) transport via diffusion (extracellular to periplasm), encoded by WP_045365545.1.
- CO2 [extracellular space] <-> CO2 [periplasm]. CO2 transport via diffusion (extracellular to periplasm), encoded by WP_045365545.1.
- Co2+ [extracellular space] <-> Co2+ [periplasm]. Cobalt (Co+2) transport via diffusion (extracellular to periplasm), encoded by WP_045365545.1.
- Cu2+ [extracellular space] <-> Cu2+ [periplasm]. Copper (Cu+2) transport via diffusion (extracellular to periplasm), encoded by WP_045365545.1.
- D-Alanine [extracellular space] <-> D-Alanine [periplasm]. D-Alanine transport via diffusion (extracellular to periplasm), no gene assigned.
- Decanoate (n-C10:0) [extracellular space] <-> Decanoate (n-C10:0) [periplasm]. Decanoate transport via diffusion (extracellular to periplasm), no gene assigned.
- Ethanol [extracellular space] <-> Ethanol [periplasm]. Ethanol transport via diffusion (extracellular to periplasm), encoded by WP_045365545.1.
- Fe2+ [extracellular space] <-> Fe2+ [periplasm]. Iron (II) transport via diffusion (extracellular to periplasm), encoded by WP_045365545.1.
- Fe3+ [extracellular space] <-> Fe3+ [periplasm]. Iron (III) transport via diffusion (extracellular to periplasm), encoded by WP_045365545.1.
- Formate [extracellular space] <-> Formate [periplasm]. Formate transport via diffusion (extracellular to periplasm), encoded by WP_045365545.1.
- D-Glucuronate [extracellular space] <-> D-Glucuronate [periplasm]. D-glucuronat transport via diffusion (extracellular to periplasm), encoded by WP_045365545.1.
- L-Glutamine [extracellular space] <-> L-Glutamine [periplasm]. L-glutamine transport via diffusion (extracellular to periplasm), no gene assigned.
- Glycerol [extracellular space] <-> Glycerol [periplasm]. Glycerol transport via diffusion (extracellular to periplasm), encoded by WP_045365545.1.
- H2O [extracellular space] <-> H2O [periplasm]. H2O transport via diffusion (extracellular to periplasm), encoded by WP_045365545.1 or WP_045366384.1 (can also be spontaneous).
- H2 [extracellular space] <-> H2 [periplasm]. Hydrogen transport via diffusion (extracellular to periplasm), encoded by WP_045365545.1.
- H+ [extracellular space] <-> H+ [periplasm]. Proton transport via diffusion (extracellular to periplasm), encoded by WP_045365545.1.
- Hexanoate (n-C6:0) [extracellular space] <-> Hexanoate (n-C6:0) [periplasm]. Hexanoate transport via diffusion (extracellular to periplasm), no gene assigned.
- Hypoxanthine [extracellular space] <-> Hypoxanthine [periplasm]. Hypoxanthine transport via diffusion (extracellular to periplasm), encoded by WP_045365545.1.
- L-Isoleucine [extracellular space] <-> L-Isoleucine [periplasm]. L-isoleucine transport via diffusion (extracellular to periplasm), encoded by WP_045365545.1.
- Potassium [extracellular space] <-> Potassium [periplasm]. Potassium transport via diffusion (extracellular to periplasm), encoded by WP_045365545.1.
- L-Leucine [extracellular space] <-> L-Leucine [periplasm]. L-leucine transport via diffusion (extracellular to periplasm), encoded by WP_045365545.1.
- L-Lysine [extracellular space] <-> L-Lysine [periplasm]. L-lysine transport via diffusion (extracellular to periplasm), encoded by WP_045365545.1.
- L-Malate [extracellular space] <-> L-Malate [periplasm]. Malate transport via diffusion (extracellular to periplasm), no gene assigned.
- Methanol [extracellular space] <-> Methanol [periplasm]. Methanol transport via diffusion (extracellular to periplasm), encoded by WP_045365545.1.
- Magnesium [extracellular space] <-> Magnesium [periplasm]. Magnesium (Mg+2) transport via diffusion (extracellular to periplasm), encoded by WP_045365545.1.
- Mn2+ [extracellular space] <-> Mn2+ [periplasm]. Manganese (Mn+2) transport via diffusion (extracellular to periplasm), encoded by WP_045365545.1.
- Sodium [extracellular space] <-> Sodium [periplasm]. Sodium transport via diffusion (extracellular to periplasm), encoded by WP_045365545.1.
- Ammonium [extracellular space] <-> Ammonium [periplasm]. Ammonia transport via diffusion (extracellular to periplasm), encoded by WP_045365545.1 (can also be spontaneous).
- Nickel [extracellular space] <-> Nickel [periplasm]. Nickel transport via diffusion (extracellular to periplasm), encoded by WP_045365545.1.
- Nitrite [extracellular space] <-> Nitrite [periplasm]. Nitrite transport via diffusion (extracellular to periplasm), encoded by WP_045365545.1.
- Nitrate [extracellular space] <-> Nitrate [periplasm]. Nitrate transport via diffusion (extracellular to periplasm), encoded by WP_045365545.1.
- Octanoate (n-C8:0) [extracellular space] <-> Octanoate (n-C8:0) [periplasm]. Octanoate transport via diffusion (extracellular to periplasm), no gene assigned.
- Ornithine [extracellular space] <-> Ornithine [periplasm]. Ornithine transport via diffusion (extracellular to periplasm), no gene assigned.
- Phosphate [extracellular space] <-> Phosphate [periplasm]. Phosphate transport via diffusion (extracellular to periplasm), encoded by WP_045365545.1.
- Propionate (n-C3:0) [extracellular space] <-> Propionate (n-C3:0) [periplasm]. Propionate transport via diffusion, encoded by WP_045365545.1.
- L-Prolinylglycine [extracellular space] <-> L-Prolinylglycine [periplasm]. L-Prolinylglycine transport via diffusion (extracellular to periplasm), no gene assigned.
- Pyruvate [extracellular space] <-> Pyruvate [periplasm]. Pyruvate transport via diffusion (extracellular to periplasm), encoded by WP_045365545.1.
- Spermidine [extracellular space] <-> Spermidine [periplasm]. Spermidine transport via diffusion (extracellular to periplasm), no gene assigned.
- L-Threonine [extracellular space] <-> L-Threonine [periplasm]. L-threonine transport via diffusion (extracellular to periplasm), no gene assigned.
- L-Valine [extracellular space] <-> L-Valine [periplasm]. L-valine transport via diffusion (extracellular to periplasm), encoded by WP_045365545.1.
- Zinc [extracellular space] <-> Zinc [periplasm]. Zinc (Zn+2) transport via diffusion (extracellular to periplasm), encoded by WP_045365545.1.

Genes: WP_045365545.1, WP_045366384.1